L-isoleucine biosynthesis in Alloprevotella rava F0323

Class: Amino-acid biosynthesis. Proteins placed by automatic annotation (unreviewed entries).

Sub-pathway: L-isoleucine from 2-oxobutanoate
Step 4 of 4: branched-chain-amino-acid transaminase (EC 2.6.1.42). Genes: HMPREF9332_00987 (G5GBN6)
  L-isoleucine + 2-oxoglutarate = (S)-3-methyl-2-oxopentanoate + L-glutamate [RHEA:24801]
  L-valine + 2-oxoglutarate = 3-methyl-2-oxobutanoate + L-glutamate [RHEA:24813]
  L-leucine + 2-oxoglutarate = 4-methyl-2-oxopentanoate + L-glutamate [RHEA:18321]
